Glycogen biosynthesis in Tricholaema leucomelas

Class: Glycan biosynthesis. Proteins placed by automatic annotation (unreviewed entries).

Member: glycogen(starch) synthase (EC 2.4.1.11). Genes: Gys2_0 (TRILEU_R05539, A0A852IQZ1), Gys2_1 (TRILEU_R05622, A0A852J612)
  [(1->4)-alpha-D-glucosyl](n) + UDP-alpha-D-glucose = [(1->4)-alpha-D-glucosyl](n+1) + UDP + H(+) [RHEA:18549]
Member: UTP--glucose-1-phosphate uridylyltransferase (EC 2.7.7.9). Genes: Ugp2 (TRILEU_R06781, A0A852JB27)
  alpha-D-glucose 1-phosphate + UTP + H(+) = UDP-alpha-D-glucose + diphosphate [RHEA:19889]
